# Sulfur relay system - Paludibaculum fermentans
KEGG pathway pfer04122
Organism: Paludibaculum fermentans (Prokaryotes > Bacteria > Acidobacteriota > Paludibaculum)
Genes are placed on KEGG's reference pathway by orthology. The organism may not use every step.
Class: Genetic Information Processing > Folding, sorting and degradation

Interactions and regulation (reference wiring, genes placed by orthology):
* Key: -> activation, -| inhibition, => induced expression, =| repressed expression, --- binding, -+- dissociation, ..> indirect effect, -/- lost interaction, ... state change.
* moaD/IRI77_01760 [moaD]/IRI77_28045 [moaD] --- moeB/IRI77_25040 [moeB]
* moaD/IRI77_01760 [moaD]/IRI77_28045 [moaD] -> moaD
* IRI77_06230 [iscS]/IRI77_09795 [iscS] -> moeB/IRI77_25040 [moeB]

Genes:
* IRI77_06230: cysteine desulfurase [K04487; EC 2.8.1.7]
* IRI77_09795: IscS subfamily cysteine desulfurase [K04487; EC 2.8.1.7]
* mnmA (IRI77_06225): tRNA 2-thiouridine(34) synthase MnmA [K00566; EC 2.8.1.13]
* moaA (IRI77_25175): GTP 3',8-cyclase MoaA [K03639; EC 4.1.99.22]
* IRI77_01760: MoaD/ThiS family protein [K03636]
* IRI77_28045: MoaD/ThiS family protein [K03636]
* moaD (IRI77_05895): molybdopterin converting factor subunit 1 [K21142; EC 2.8.1.12]
* IRI77_25040: ThiF family adenylyltransferase [K21029; EC 2.7.7.80]
* moeB (IRI77_28050): molybdopterin-synthase adenylyltransferase MoeB [K21147; EC 2.7.7.80, 2.7.7.-, 2.8.1.11, 2.8.1.-]
* moaC (IRI77_04155): cyclic pyranopterin monophosphate synthase MoaC [K03637; EC 4.6.1.17]
* IRI77_04150: MogA/MoaB family molybdenum cofactor biosynthesis protein [K03831; EC 2.7.7.75]
* thiS (IRI77_20745): sulfur carrier protein ThiS [K03154]
